Organism: Cenchrus purpureus
Source: MapMan bin assignment (PLAZA 5.0)

Genes assigned to this bin (2):
- GWHGAORA018946
- GWHGAORA051653

MapMan bin: Chromatin organisation > post-translational histone modification > histone lysine methylation > class-I histone methyltransferase activities > PRC2 histone methylation complex > VRN/FIS/EMF core subcomplexes > component MSI1
Identifier: 12.3.3.2.1.1.1
Parent bin: Chromatin organisation > post-translational histone modification > histone lysine methylation > class-I histone methyltransferase activities > PRC2 histone methylation complex > VRN/FIS/EMF core subcomplexes
